A KEGG organism pathway
Organism: Pseudonocardia dioxanivorans (Prokaryotes > Bacteria > Actinomycetota > Pseudonocardia)
Genes are placed on KEGG's reference pathway by orthology. The organism may not use every step.

[Reaction sequence 1]
1. alpha-D-Glucose => alpha-D-Glucose 6-phosphate. ATP + alpha-D-Glucose <=> ADP + alpha-D-Glucose 6-phosphate (R01786, EC 2.7.1.2). Catalysed by glucokinase: Psed_4402, Psed_2772. Alternatively: Polyphosphate + alpha-D-Glucose <=> Polyphosphate + alpha-D-Glucose 6-phosphate (R02189, EC 2.7.1.63). Catalysed by polyphosphate glucokinase: Psed_3648.
2. alpha-D-Glucose 6-phosphate <=> D-Fructose 6-phosphate (R13199, EC 5.3.1.9). Catalysed by glucose-6-phosphate isomerase: Psed_3408, Psed_2019.
3. D-Fructose 6-phosphate => D-Fructose 1,6-bisphosphate. ATP + D-Fructose 6-phosphate <=> ADP + D-Fructose 1,6-bisphosphate (R00756, EC 2.7.1.11). Catalysed by 6-phosphofructokinase 1: Psed_1584; ATP-dependent phosphofructokinase / diphosphate-dependent phosphofructokinase: Psed_1644.
4. D-Fructose 1,6-bisphosphate <=> Glycerone phosphate + D-Glyceraldehyde 3-phosphate (R01068, EC 4.1.2.13). Catalysed by fructose-bisphosphate aldolase, class I: Psed_6248, Psed_6239, Psed_6242; fructose-bisphosphate aldolase, class II: Psed_6523; fructose-bisphosphate aldolase, class I: Psed_4872.
5. Glycerone phosphate <=> D-Glyceraldehyde 3-phosphate. D-Glyceraldehyde 3-phosphate <=> Glycerone phosphate (R01015, EC 5.3.1.1). Catalysed by triosephosphate isomerase (TIM): Psed_3417.
6. D-Glyceraldehyde 3-phosphate <=> 3-Phospho-D-glyceroyl phosphate. D-Glyceraldehyde 3-phosphate + Orthophosphate + NAD+ <=> 3-Phospho-D-glyceroyl phosphate + NADH + H+ (R01061, EC 1.2.1.12). Catalysed by glyceraldehyde 3-phosphate dehydrogenase (phosphorylating): Psed_6237, Psed_3419, Psed_4844.
7. 3-Phospho-D-glyceroyl phosphate <=> 3-Phospho-D-glycerate. ATP + 3-Phospho-D-glycerate <=> ADP + 3-Phospho-D-glyceroyl phosphate (R01512, EC 2.7.2.3). Catalysed by phosphoglycerate kinase: Psed_6236, Psed_3418.
8. 3-Phospho-D-glycerate <=> 2-Phospho-D-glycerate. 2-Phospho-D-glycerate <=> 3-Phospho-D-glycerate (R01518, EC 5.4.2.11, 5.4.2.12). Catalysed by 2,3-bisphosphoglycerate-dependent phosphoglycerate mutase: Psed_5640; 2,3-bisphosphoglycerate-independent phosphoglycerate mutase: Psed_6291.
9. 2-Phospho-D-glycerate <=> Phosphoenolpyruvate. 2-Phospho-D-glycerate <=> Phosphoenolpyruvate + H2O (R00658, EC 4.2.1.11). Catalysed by enolase 1/2/3: Psed_0896.
10. Phosphoenolpyruvate => Pyruvate. ATP + Pyruvate <=> ADP + Phosphoenolpyruvate (R00200, EC 2.7.1.40). Catalysed by pyruvate kinase: Psed_2869.

[Reaction sequence 2]
1. Oxaloacetate => Phosphoenolpyruvate. GTP + Oxaloacetate <=> GDP + Phosphoenolpyruvate + CO2 (R00431, EC 4.1.1.32). Catalysed by phosphoenolpyruvate carboxykinase (GTP): Psed_6619. Alternatively: ITP + Oxaloacetate <=> IDP + Phosphoenolpyruvate + CO2 (R00726, EC 4.1.1.32). Catalysed by phosphoenolpyruvate carboxykinase (GTP): Psed_6619.
2. Phosphoenolpyruvate <=> 2-Phospho-D-glycerate. Reaction R00658 (Psed_0896), as in step 9 of reaction sequence 1.
3. 2-Phospho-D-glycerate <=> 3-Phospho-D-glycerate. Reaction R01518 (Psed_5640, Psed_6291), as in step 8 of reaction sequence 1.
4. 3-Phospho-D-glycerate <=> 3-Phospho-D-glyceroyl phosphate. Reaction R01512 (Psed_6236, Psed_3418), as in step 7 of reaction sequence 1.
5. 3-Phospho-D-glyceroyl phosphate <=> D-Glyceraldehyde 3-phosphate. Reaction R01061 (Psed_6237, Psed_3419, Psed_4844), as in step 6 of reaction sequence 1.
6. D-Glyceraldehyde 3-phosphate <=> Glycerone phosphate. Reaction R01015 (Psed_3417), as in step 5 of reaction sequence 1.
7. Glycerone phosphate + D-Glyceraldehyde 3-phosphate <=> D-Fructose 1,6-bisphosphate. Reaction R01068 (Psed_6248, Psed_6239, Psed_6242, Psed_6523, Psed_4872), as in step 4 of reaction sequence 1.
8. D-Fructose 1,6-bisphosphate => D-Fructose 6-phosphate. D-Fructose 1,6-bisphosphate + H2O <=> D-Fructose 6-phosphate + Orthophosphate (R00762, EC 3.1.3.11). Catalysed by fructose-1,6-bisphosphatase I / sedoheptulose-1,7-bisphosphatase: Psed_1418; fructose-1,6-bisphosphatase II: Psed_0960.

[Reaction sequence 3]
1. Pyruvate + Thiamin diphosphate => 2-(alpha-Hydroxyethyl)thiamine diphosphate. Pyruvate + Thiamin diphosphate <=> 2-(alpha-Hydroxyethyl)thiamine diphosphate + CO2 (R00014, EC 1.2.4.1). Catalysed by pyruvate dehydrogenase E1 component: Psed_2141, Psed_3930.
2. 2-(alpha-Hydroxyethyl)thiamine diphosphate + Enzyme N6-(lipoyl)lysine <=> [Dihydrolipoyllysine-residue acetyltransferase] S-acetyldihydrolipoyllysine + Thiamin diphosphate (R03270, EC 1.2.4.1). Catalysed by pyruvate dehydrogenase E1 component: Psed_2141, Psed_3930.
3. [Dihydrolipoyllysine-residue acetyltransferase] S-acetyldihydrolipoyllysine <=> Acetyl-CoA + Enzyme N6-(dihydrolipoyl)lysine. Acetyl-CoA + Enzyme N6-(dihydrolipoyl)lysine <=> CoA + [Dihydrolipoyllysine-residue acetyltransferase] S-acetyldihydrolipoyllysine (R02569, EC 2.3.1.12). Catalysed by pyruvate dehydrogenase E2 component (dihydrolipoyllysine-residue acetyltransferase): Psed_3712, Psed_4566.
* Alternative to steps 1-3: Pyruvate => Acetyl-CoA. Pyruvate + CoA + NAD+ <=> Acetyl-CoA + CO2 + NADH + H+ (R00209, EC 1.2.1.104). Catalysed by pyruvate dehydrogenase E1 component: Psed_2141, Psed_3930; dihydrolipoyl dehydrogenase: Psed_3308, Psed_4565; pyruvate dehydrogenase E2 component (dihydrolipoyllysine-residue acetyltransferase): Psed_3712, Psed_4566. Alternatively: 2 Reduced ferredoxin + Acetyl-CoA + CO2 + 2 H+ <=> 2 Oxidized ferredoxin + Pyruvate + CoA (R01196, EC 1.2.7.11). Catalysed by 2-oxoglutarate/2-oxoacid ferredoxin oxidoreductase subunit alpha: Psed_5549; 2-oxoglutarate/2-oxoacid ferredoxin oxidoreductase subunit beta: Psed_5550.
4. Enzyme N6-(dihydrolipoyl)lysine <=> Enzyme N6-(lipoyl)lysine. Enzyme N6-(dihydrolipoyl)lysine + NAD+ <=> Enzyme N6-(lipoyl)lysine + NADH + H+ (R07618, EC 1.8.1.4). Catalysed by dihydrolipoyl dehydrogenase: Psed_3308, Psed_4565.

[Further reactions]
* alpha-D-Glucose <=> beta-D-Glucose (R01602, EC 5.1.3.3). Catalysed by aldose 1-epimerase: Psed_2707.
* beta-D-Glucose => beta-D-Glucose 6-phosphate. ATP + beta-D-Glucose <=> ADP + beta-D-Glucose 6-phosphate (R01600, EC 2.7.1.2). Catalysed by glucokinase: Psed_4402, Psed_2772.
* beta-D-Glucose => beta-D-Glucose 6-phosphate. Polyphosphate + beta-D-Glucose <=> Polyphosphate + beta-D-Glucose 6-phosphate (R02187, EC 2.7.1.63). Catalysed by polyphosphate glucokinase: Psed_3648.
* alpha-D-Glucose 6-phosphate <=> beta-D-Glucose 6-phosphate (R02739, EC 5.3.1.9). Catalysed by glucose-6-phosphate isomerase: Psed_3408, Psed_2019.
* alpha-D-Glucose 6-phosphate <=> beta-D-Fructose 6-phosphate (R02740, EC 5.3.1.9). Catalysed by glucose-6-phosphate isomerase: Psed_3408, Psed_2019.
* D-Fructose 6-phosphate <=> D-Fructose 1,6-bisphosphate. Diphosphate + D-Fructose 6-phosphate <=> Orthophosphate + D-Fructose 1,6-bisphosphate (R00764, EC 2.7.1.90). Catalysed by ATP-dependent phosphofructokinase / diphosphate-dependent phosphofructokinase: Psed_1644.
* Pyruvate <=> Phosphoenolpyruvate. ATP + Pyruvate + H2O <=> AMP + Phosphoenolpyruvate + Orthophosphate (R00199, EC 2.7.9.2). Catalysed by pyruvate, water dikinase: Psed_2514, Psed_2515.
* Pyruvate <=> Phosphoenolpyruvate. ATP + Pyruvate + Orthophosphate <=> AMP + Phosphoenolpyruvate + Diphosphate (R00206, EC 2.7.9.1). Catalysed by pyruvate, orthophosphate dikinase: Psed_1552, Psed_2094, Psed_4581.
* Acetyl-CoA => Acetate. ATP + Acetate + CoA <=> ADP + Acetyl-CoA + Orthophosphate (R00229, EC 6.2.1.13). Catalysed by acetate---CoA ligase (ADP-forming): Psed_5065, Psed_2236.
* Acetate => Acetyl-CoA. ATP + Acetate + CoA <=> AMP + Diphosphate + Acetyl-CoA (R00235, EC 6.2.1.1). Catalysed by acetyl-CoA synthetase: Psed_2717, Psed_0407, Psed_4795.
* Acetaldehyde <=> Acetate. Acetaldehyde + NAD+ + H2O <=> Acetate + NADH + H+ (R00710, EC 1.2.1.3). Catalysed by aldehyde dehydrogenase (NAD+): Psed_1800, Psed_1899, Psed_2161.
* Ethanol <=> Acetaldehyde. Ethanol + NAD+ <=> Acetaldehyde + NADH + H+ (R00754, EC 1.1.1.1). Catalysed by alcohol dehydrogenase: Psed_5866; alcohol dehydrogenase, propanol-preferring: Psed_4985.
* D-Glucose 1-phosphate <=> alpha-D-Glucose 6-phosphate (R00959, EC 5.4.2.2). Catalysed by phosphoglucomutase: Psed_3647.
* Ethanol <=> Acetaldehyde. Ethanol + 2 Ferricytochrome c <=> 2 Ferrocytochrome c + Acetaldehyde + 2 H+ (R05198, EC 1.1.2.8). Catalysed by alcohol dehydrogenase (cytochrome c): Psed_0735.

This pathway is Glycolysis / Gluconeogenesis - Pseudonocardia dioxanivorans.
KEGG pathway pdx00010
Class: Metabolism > Carbohydrate metabolism

[Modules complete in this genome]
* Glycolysis, core module involving three-carbon compounds (M00002)
* Gluconeogenesis, oxaloacetate => fructose-6P (M00003)
* Glycolysis (Embden-Meyerhof pathway), glucose => pyruvate (M00001)
* Pyruvate oxidation, pyruvate => acetyl-CoA (M00307)
